# Ribosome - Pseudomonas moorei
KEGG pathway pmor03010
Organism: Pseudomonas moorei (Prokaryotes > Bacteria > other Gammaproteobacteria > Pseudomonas)
Projected from a reference pathway through KEGG orthologs, so not all of it need apply to this organism.
Class: Genetic Information Processing > Translation

Genes:
* PMm318_Ar00030: 16S ribosomal RNA [K01977]
* PMm318_Ar00060: 16S ribosomal RNA [K01977]
* PMm318_Ar00070: 16S ribosomal RNA [K01977]
* PMm318_Ar00110: 16S ribosomal RNA [K01977]
* PMm318_Ar00140: 16S ribosomal RNA [K01977]
* PMm318_Ar00190: 16S ribosomal RNA [K01977]
* PMm318_Ar00020: 23S ribosomal RNA [K01980]
* PMm318_Ar00050: 23S ribosomal RNA [K01980]
* PMm318_Ar00080: 23S ribosomal RNA [K01980]
* PMm318_Ar00120: 23S ribosomal RNA [K01980]
* PMm318_Ar00150: 23S ribosomal RNA [K01980]
* PMm318_Ar00180: 23S ribosomal RNA [K01980]
* PMm318_Ar00010: 5S ribosomal RNA [K01985]
* PMm318_Ar00040: 5S ribosomal RNA [K01985]
* PMm318_Ar00090: 5S ribosomal RNA [K01985]
* PMm318_Ar00100: 5S ribosomal RNA [K01985]
* PMm318_Ar00130: 5S ribosomal RNA [K01985]
* PMm318_Ar00160: 5S ribosomal RNA [K01985]
* PMm318_Ar00170: 5S ribosomal RNA [K01985]
* rpsA (PMm318_A27770): (GenBank) 30S ribosomal protein S1 [K02945]
* rpsB (PMm318_A23280): (GenBank) 30S ribosomal protein S2 [K02967]
* rpsC (PMm318_A06180): (GenBank) 30S ribosomal protein S3 [K02982]
* rpsD (PMm318_A06010): (GenBank) 30S ribosomal protein S4 [K02986]
* rpsE (PMm318_A06070): (GenBank) 30S ribosomal protein S5 [K02988]
* rpsF (PMm318_A17030): (GenBank) 30S ribosomal protein S6 [K02990]
* rpsG (PMm318_A06280): (GenBank) 30S ribosomal protein S7 [K02992]
* rpsH (PMm318_A06100): (GenBank) 30S ribosomal protein S8 [K02994]
* rpsI (PMm318_A02340): (GenBank) 30S ribosomal protein S9 [K02996]
* rpsJ (PMm318_A06250): (GenBank) 30S ribosomal protein S10 [K02946]
* rpsK (PMm318_A06020): (GenBank) 30S ribosomal protein S11 [K02948]
* rpsL (PMm318_A06290): (GenBank) 30S ribosomal protein S12 [K02950]
* rpsM (PMm318_A06030): (GenBank) 30S ribosomal protein S13 [K02952]
* rpsN (PMm318_A06110): (GenBank) 30S ribosomal protein S14 [K02954]
* rpsO (PMm318_A19670): (GenBank) 30S ribosomal protein S15 [K02956]
* rpsP (PMm318_A01420): (GenBank) 30S ribosomal protein S16 [K02959]
* rpsQ (PMm318_A06150): (GenBank) 30S ribosomal protein S17 [K02961]
* rpsR (PMm318_A17040): (GenBank) 30S ribosomal protein S18 [K02963]
* rpsS (PMm318_A06200): (GenBank) 30S ribosomal protein S19 [K02965]
* rpsT (PMm318_A04020): (GenBank) 30S ribosomal protein S20 [K02968]
* rpsU (PMm318_A06880): (GenBank) 30S ribosomal protein S21 [K02970]
* rplA (PMm318_A06340): (GenBank) 50S ribosomal protein L1 [K02863]
* rplB (PMm318_A06210): (GenBank) 50S ribosomal protein L2 [K02886]
* rplC (PMm318_A06240): (GenBank) 50S ribosomal protein L3 [K02906]
* rplD (PMm318_A06230): (GenBank) 50S ribosomal protein L4 [K02926]
* rplE (PMm318_A06120): (GenBank) 50S ribosomal protein L5 [K02931]
* rplF (PMm318_A06090): (GenBank) 50S ribosomal protein L6 [K02933]
* rplI (PMm318_A17060): (GenBank) 50S ribosomal protein L9 [K02939]
* rplJ (PMm318_A06330): (GenBank) 50S ribosomal protein L10 [K02864]
* rplK (PMm318_A06350): (GenBank) 50S ribosomal protein L11 [K02867]
* rplL (PMm318_A06320): (GenBank) 50S ribosomal protein L7/L12 [K02935]
* rplM (PMm318_A02350): (GenBank) 50S ribosomal protein L13 [K02871]
* rplN (PMm318_A06140): (GenBank) 50S ribosomal protein L14 [K02874]
* rplO (PMm318_A06050): (GenBank) 50S ribosomal protein L15 [K02876]
* rplP (PMm318_A06170): (GenBank) 50S ribosomal protein L16 [K02878]
* rplQ (PMm318_A05990): (GenBank) 50S ribosomal protein L17 [K02879]
* rplR (PMm318_A06080): (GenBank) 50S ribosomal protein L18 [K02881]
* rplS (PMm318_A01390): (GenBank) 50S ribosomal protein L19 [K02884]
* rplT (PMm318_A31720): (GenBank) 50S ribosomal protein L20 [K02887]
* rplU (PMm318_A04070): (GenBank) 50S ribosomal protein L21 [K02888]
* rplV (PMm318_A06190): (GenBank) 50S ribosomal protein L22 [K02890]
* rplW (PMm318_A06220): (GenBank) 50S ribosomal protein L23 [K02892]
* rplX (PMm318_A06130): (GenBank) 50S ribosomal protein L24 [K02895]
* PMm318_A02950: 50S ribosomal protein L25/general stress protein Ctc [K02897]
* rpmA (PMm318_A04060): (GenBank) 50S ribosomal protein L27 [K02899]
* rpmB (PMm318_A10640): (GenBank) 50S ribosomal protein L28 [K02902]
* rpmC (PMm318_A06160): (GenBank) 50S ribosomal protein L29 [K02904]
* rpmD (PMm318_A06060): (GenBank) 50S ribosomal protein L30 [K02907]
* rpmE (PMm318_A15540): (GenBank) 50S ribosomal protein L31 [K02909]
* rpmF (PMm318_A26940): (GenBank) 50S ribosomal protein L32 [K02911]
* rpmG (PMm318_A10630): (GenBank) 50S ribosomal protein L33 [K02913]
* rpmI (PMm318_A31710): (GenBank) 50S ribosomal protein L35 [K02916]
